A KEGG organism pathway
Organism: Ensifer adhaerens OV14 (Prokaryotes > Bacteria > Alphaproteobacteria > Ensifer)
Derived from the reference map by orthology, which does not show that the pathway is active here.

[Reactions]
Digalactosylceramide => Galactosylceramide. Digalactosylceramide + H2O <=> Galactosylceramide + D-Galactose (R04019, EC 3.2.1.22). Catalysed by alpha-galactosidase: agaL1 (OV14_b1314), agaL2 (OV14_b1319).
Lactosylceramide => Glucosylceramide. Lactosylceramide + H2O <=> Glucosylceramide + D-Galactose (R03355, EC 3.2.1.23). Catalysed by beta-galactosidase: lacZ (OV14_b1327).
Gangliotriaosylceramide-II3 sulfate => Lactosylceramide sulfate. Gangliotriaosylceramide-II3 sulfate + H2O <=> Lactosylceramide sulfate + N-Acetyl-D-galactosamine (R12963, EC 3.2.1.52). Catalysed by hexosaminidase: OV14_a0484, OV14_a1590.
Globoside => alpha-D-Galactosyl-(1->4)-beta-D-galactosyl-(1->4)-beta-D-glucosyl-(1<->1)-ceramide. alpha-D-Galactosyl-(1->4)-beta-D-galactosyl-(1->4)-beta-D-glucosyl-(1<->1)-ceramide + N-Acetyl-D-galactosamine <=> Globoside + H2O (R04184, EC 3.2.1.52). Catalysed by hexosaminidase: OV14_a0484, OV14_a1590.
alpha-D-Galactosyl-(1->4)-beta-D-galactosyl-(1->4)-beta-D-glucosyl-(1<->1)-ceramide => Lactosylceramide. alpha-D-Galactosyl-(1->4)-beta-D-galactosyl-(1->4)-beta-D-glucosyl-(1<->1)-ceramide + H2O <=> D-Galactose + Lactosylceramide (R03618, EC 3.2.1.22). Catalysed by alpha-galactosidase: agaL1, agaL2.
N-Acetyl-D-galactosaminyl-(N-acetylneuraminyl)-D-galactosyl-D-glucosylceramide => GM3. N-Acetyl-D-galactosaminyl-(N-acetylneuraminyl)-D-galactosyl-D-glucosylceramide + H2O <=> GM3 + N-Acetyl-D-galactosamine (R04586, EC 3.2.1.52). Catalysed by hexosaminidase: OV14_a0484, OV14_a1590.
GA2 => Lactosylceramide. GA2 + H2O <=> Lactosylceramide + N-Acetyl-D-galactosamine (R03492, EC 3.2.1.52). Catalysed by hexosaminidase: OV14_a0484, OV14_a1590.

This pathway is Sphingolipid metabolism - Ensifer adhaerens OV14.
KEGG pathway ead00600
Class: Metabolism > Lipid metabolism
